# Amino sugar and nucleotide sugar metabolism - Caenorhabditis briggsae (nematode)
KEGG pathway cbr00520
Organism: Caenorhabditis briggsae (nematode) (Eukaryotes > Animals > other Ecdysozoa > Nematodes)
Genes are placed on KEGG's reference pathway by orthology. The organism may not use every step.
Class: Metabolism > Glycan biosynthesis and metabolism

UDP-GlcNAc biosynthesis, eukaryotes, Fru-6P => UDP-GlcNAc (module M00892, complete in this genome):
Step 1: D-Fructose 6-phosphate => D-Glucosamine 6-phosphate. L-Glutamine + D-Fructose 6-phosphate <=> L-Glutamate + D-Glucosamine 6-phosphate (R00768, EC 2.6.1.16). Catalysed by glutamine---fructose-6-phosphate transaminase (isomerizing): CBG_02850.
Step 2: D-Glucosamine 6-phosphate => N-Acetyl-D-glucosamine 6-phosphate. Acetyl-CoA + D-Glucosamine 6-phosphate <=> CoA + N-Acetyl-D-glucosamine 6-phosphate (R02058, EC 2.3.1.4). Catalysed by glucosamine-phosphate N-acetyltransferase: Cbr-gna-1 (CBG_09583), Cbr-gna-2 (CBG_19292).
Step 3: N-Acetyl-D-glucosamine 6-phosphate <=> N-Acetyl-alpha-D-glucosamine 1-phosphate (R08193, EC 5.4.2.3). Catalysed by phosphoacetylglucosamine mutase: CBG_16451.
Step 4: N-Acetyl-alpha-D-glucosamine 1-phosphate => UDP-N-acetyl-alpha-D-glucosamine. UTP + N-Acetyl-alpha-D-glucosamine 1-phosphate <=> Diphosphate + UDP-N-acetyl-alpha-D-glucosamine (R00416, EC 2.7.7.23). Catalysed by UDP-N-acetylglucosamine/UDP-N-acetylgalactosamine diphosphorylase: CBG_00819, CBG_01478.

UDP-Glc biosynthesis, Glc => UDP-Glc (module M00549, complete in this genome):
Step 1: alpha-D-Glucose => alpha-D-Glucose 6-phosphate. ATP + alpha-D-Glucose <=> ADP + alpha-D-Glucose 6-phosphate (R01786, EC 2.7.1.1). Catalysed by hexokinase: CBG_19465.
Step 2: alpha-D-Glucose 6-phosphate <=> D-Glucose 1-phosphate. D-Glucose 1-phosphate <=> alpha-D-Glucose 6-phosphate (R00959, EC 5.4.2.2). Catalysed by phosphoglucomutase: CBG_02267; phosphoglucomutase / phosphopentomutase: CBG_03574.
Step 3: D-Glucose 1-phosphate <=> UDP-glucose. UTP + D-Glucose 1-phosphate <=> Diphosphate + UDP-glucose (R00289, EC 2.7.7.9). Catalysed by UTP--glucose-1-phosphate uridylyltransferase: CBG_18265.

GDP-Man biosynthesis, Man => GDP-Man (module M01015, complete in this genome):
Step 1: D-Mannose => D-Mannose 6-phosphate. ATP + D-Mannose <=> ADP + D-Mannose 6-phosphate (R01326, EC 2.7.1.1). Catalysed by hexokinase: CBG_19465.
Step 2: D-Mannose 6-phosphate <=> D-Mannose 1-phosphate (R01818, EC 5.4.2.8). Catalysed by phosphomannomutase: CBG_18762.
Step 3: D-Mannose 1-phosphate <=> GDP-mannose. GTP + D-Mannose 1-phosphate <=> Diphosphate + GDP-mannose (R00885, EC 2.7.7.13). Catalysed by mannose-1-phosphate guanylyltransferase: Cbr-tag-335 (CBG_06266), CBG_12186.

UDP-Xyl/L-Ara biosynthesis, UDP-Glc => UDP-Xyl => UDP-L-Ala (module M00997, partly present):
Step 1: UDP-glucose => UDP-glucuronate. UDP-glucose + H2O + 2 NAD+ <=> UDP-glucuronate + 2 NADH + 2 H+ (R00286, EC 1.1.1.22). Catalysed by UDPglucose 6-dehydrogenase: Cbr-sqv-4 (CBG_09668).
Step 2: UDP-glucuronate => UDP-D-xylose. UDP-glucuronate <=> UDP-D-xylose + CO2 (R01384, EC 4.1.1.35). Catalysed by UDP-glucuronate decarboxylase: Cbr-sqv-1 (CBG_18465).
Step 3: UDP-D-xylose <=> UDP-L-arabinose. Reaction R01473. No gene is listed for this step.

Further reactions:
* N-Acetyl-alpha-D-galactosamine 1-phosphate <=> UDP-N-acetyl-D-galactosamine. UTP + N-Acetyl-alpha-D-galactosamine 1-phosphate <=> Diphosphate + UDP-N-acetyl-D-galactosamine (R10183, EC 2.7.7.83). Catalysed by UDP-N-acetylglucosamine/UDP-N-acetylgalactosamine diphosphorylase: CBG_00819, CBG_01478.
* N-Acetyl-D-glucosamine => N-Acetyl-D-glucosamine 6-phosphate. ATP + N-Acetyl-D-glucosamine <=> ADP + N-Acetyl-D-glucosamine 6-phosphate (R01201, EC 2.7.1.59). Catalysed by N-acetylglucosamine kinase: CBG_13487.
* D-Fructose 6-phosphate <=> D-Mannose 6-phosphate. D-Mannose 6-phosphate <=> D-Fructose 6-phosphate (R00772, EC 5.3.1.8). Catalysed by mannose-6-phosphate isomerase: CBG_09990, CBG_19118.
* alpha-D-Galactose 1-phosphate <=> UDP-alpha-D-galactose. UDP-glucose + alpha-D-Galactose 1-phosphate <=> D-Glucose 1-phosphate + UDP-alpha-D-galactose (R00955, EC 2.7.7.12). Catalysed by UDPglucose--hexose-1-phosphate uridylyltransferase: CBG_03599.
* UDP-glucose <=> UDP-alpha-D-galactose (R00291, EC 5.1.3.2). Catalysed by UDP-glucose 4-epimerase: Cbr-gale-1 (CBG_07935).
* D-Glucosamine 6-phosphate => D-Fructose 6-phosphate. D-Glucosamine 6-phosphate + H2O <=> D-Fructose 6-phosphate + Ammonia (R00765, EC 3.5.99.6). Catalysed by glucosamine-6-phosphate deaminase: CBG_21221.
* UDP-N-acetyl-alpha-D-glucosamine => Chitin. UDP-N-acetyl-alpha-D-glucosamine + Chitin <=> UDP + Chitin (R02335, EC 2.4.1.16). Catalysed by chitin synthase: Cbr-chs-2 (CBG_06966), Cbr-chs-1 (CBG_11891).
* Chitin => N-Acetyl-D-glucosamine. Chitin + H2O <=> N-Acetyl-D-glucosamine + Chitin (R01206, EC 3.2.1.14). Catalysed by chitinase: Cbr-cht-1 (CBG_14201), CBG_15208.
* N-Acetyl-D-glucosamine 6-phosphate => D-Glucosamine 6-phosphate. N-Acetyl-D-glucosamine 6-phosphate + H2O <=> D-Glucosamine 6-phosphate + Acetate (R02059, EC 3.5.1.25). Catalysed by N-acetylglucosamine-6-phosphate deacetylase: CBG_06850.
* D-Glucosamine => D-Glucosamine 6-phosphate. ATP + D-Glucosamine <=> ADP + D-Glucosamine 6-phosphate (R01961, EC 2.7.1.1). Catalysed by hexokinase: CBG_19465.
* Chitin => Chitobiose. Chitin + H2O <=> Chitobiose + Chitin (R02334, EC 3.2.1.14). Catalysed by chitinase: Cbr-cht-1, CBG_15208.
* Chitobiose => N-Acetyl-D-glucosamine. Chitobiose + H2O <=> 2 N-Acetyl-D-glucosamine (R00022, EC 3.2.1.52). Catalysed by hexosaminidase: Cbr-hex-1 (CBG_14058).
* alpha-D-Glucose 6-phosphate <=> beta-D-Fructose 6-phosphate (R02740, EC 5.3.1.9). Catalysed by glucose-6-phosphate isomerase: Cbr-gpi-1 (CBG_08037).
* alpha-D-Glucose 6-phosphate <=> D-Fructose 6-phosphate (R13199, EC 5.3.1.9). Catalysed by glucose-6-phosphate isomerase: Cbr-gpi-1.
* D-Fructose => D-Fructose 6-phosphate. ATP + D-Fructose <=> ADP + D-Fructose 6-phosphate (R00760, EC 2.7.1.1). Catalysed by hexokinase: CBG_19465.
* N-Acetyl-D-galactosamine => N-Acetyl-alpha-D-galactosamine 1-phosphate. N-Acetyl-D-galactosamine + ATP <=> N-Acetyl-alpha-D-galactosamine 1-phosphate + ADP (R08967, EC 2.7.1.157). Catalysed by N-acetylgalactosamine kinase: Cbr-tag-96 (CBG_22217).

Modules complete in this genome:
* UDP-Glc biosynthesis, Glc => UDP-Glc (M00549)
* UDP-GlcNAc biosynthesis, eukaryotes, Fru-6P => UDP-GlcNAc (M00892)
* UDP-GlcNAc biosynthesis, GlcNAc => UDP-GlcNAc (M01003)
* GDP-Man biosynthesis, Man => GDP-Man (M01015)
* GDP-Man biosynthesis, Fru-6P => GDP-Man (M01000)
